L-asparagine biosynthesis in Lophotis ruficrista

Class: Amino-acid biosynthesis. Proteins placed by automatic annotation (unreviewed entries).

Sub-pathway: L-asparagine from L-aspartate (L-Gln route)
Step 1 of 1: asparagine synthase (glutamine-hydrolyzing) (EC 6.3.5.4). Genes: Asns (LOPRUF_R06671, A0A7K8JK19)
  L-aspartate + L-glutamine + ATP + H2O = L-asparagine + L-glutamate + AMP + diphosphate + H(+) [RHEA:12228]
